5-phospho-alpha-D-ribose 1-diphosphate biosynthesis in Mycolicibacterium fluoranthenivorans

Class: Metabolic intermediate biosynthesis. Proteins placed by automatic annotation (unreviewed entries).

Sub-pathway: 5-phospho-alpha-D-ribose 1-diphosphate from D-ribose 5-phosphate (route I)
Step 1 of 1: ribose-phosphate diphosphokinase (EC 2.7.6.1). Genes: prs (FHU31_005838, A0A1G4WU84)
  D-ribose 5-phosphate + ATP = 5-phospho-alpha-D-ribose 1-diphosphate + AMP + H(+) [RHEA:15609]
